# Inositol phosphate metabolism - Salmonella enterica subsp. enterica serovar Enteritidis EC20090193
KEGG pathway seno00562
Organism: Salmonella enterica subsp. enterica serovar Enteritidis EC20090193 (Prokaryotes > Bacteria > Enterobacteria > Salmonella)
The steps and any description are KEGG's general ones. This genome's genes are matched to them by orthology.
Class: Metabolism > Carbohydrate metabolism

## Reactions
1D-myo-Inositol 3-phosphate => myo-Inositol. 1D-myo-Inositol 3-phosphate + H2O <=> myo-Inositol + Orthophosphate (R01187, EC 3.1.3.25). Catalysed by myo-inositol-1(or 4)-monophosphatase: AU37_12810.
Inositol 1-phosphate => myo-Inositol. Inositol 1-phosphate + H2O <=> myo-Inositol + Orthophosphate (R01185, EC 3.1.3.25). Catalysed by myo-inositol-1(or 4)-monophosphatase: AU37_12810.
Glycerone phosphate => D-Glyceraldehyde 3-phosphate. D-Glyceraldehyde 3-phosphate <=> Glycerone phosphate (R01015, EC 5.3.1.1). Catalysed by triosephosphate isomerase (TIM): AU37_20025.
myo-Inositol 4-phosphate => myo-Inositol. myo-Inositol 4-phosphate + H2O <=> myo-Inositol + Orthophosphate (R01186, EC 3.1.3.25). Catalysed by myo-inositol-1(or 4)-monophosphatase: AU37_12810.

## Compounds on the reference map, across all species
Acetyl-CoA; D-Glucose 6-phosphate; Glycerone phosphate; D-Glyceraldehyde 3-phosphate; myo-Inositol; D-Glucuronate; 3-Oxopropanoate; D-Tagaturonate; 1,2-Diacyl-sn-glycerol; 2,4,6/3,5-Pentahydroxycyclohexanone; Inositol 1-phosphate; 1-Phosphatidyl-D-myo-inositol; Phytic acid; 1D-myo-Inositol 1,4-bisphosphate; 1D-myo-Inositol 1,3,4-trisphosphate; D-myo-Inositol 1,4,5-trisphosphate; 1D-myo-Inositol 1,3,4,5-tetrakisphosphate; 1-Phosphatidyl-1D-myo-inositol 4-phosphate; 1D-myo-Inositol 1,3,4,5,6-pentakisphosphate; myo-Inositol 4-phosphate; D-Bornesitol; L-Bornesitol; 1D-myo-Inositol 3-phosphate; D-myo-Inositol 1,3-bisphosphate; D-myo-Inositol 3,4-bisphosphate; 3D-3,5/4-Trihydroxycyclohexane-1,2-dione; 1D-myo-Inositol 1,3,4,6-tetrakisphosphate; 1D-myo-Inositol 3,4,5,6-tetrakisphosphate; 1-Phosphatidyl-1D-myo-inositol 3-phosphate; D-myo-Inositol 1,2,4,5,6-pentakisphosphate; Inositol 1,2,3,5,6-pentakisphosphate; 1-Phosphatidyl-D-myo-inositol 4,5-bisphosphate; Phosphatidylinositol-3,4,5-trisphosphate; scyllo-Inositol; 2-Deoxy-5-keto-D-gluconic acid; 2-Deoxy-5-keto-D-gluconic acid 6-phosphate; 1-Phosphatidyl-1D-myo-inositol 3,4-bisphosphate; 1D-myo-Inositol 1,4,5,6-tetrakisphosphate; 1-Phosphatidyl-1D-myo-inositol 3,5-bisphosphate; 1-Phosphatidyl-1D-myo-inositol 5-phosphate; 5-Deoxy-D-glucuronate; CDP-1L-myo-inositol; Bis(1L-myo-inositol)-3,1'-phosphate 1-phosphate; 1D-chiro-Inositol; 1-Keto-D-chiro-inositol; 3-Dehydro-scyllo-inosose; 5-Dehydro-L-gluconate

## Related pathways
Glycolysis / Gluconeogenesis; Citrate cycle (TCA cycle); Pentose and glucuronate interconversions; Glycerophospholipid metabolism
